CDP-diacylglycerol biosynthesis in Kangsaoukella pontilimi

Class: Phospholipid metabolism. Proteins placed by automatic annotation (unreviewed entries).

Sub-pathway: CDP-diacylglycerol from sn-glycerol 3-phosphate
Step 1 of 3: glycerol-3-phosphate 1-O-acyltransferase (EC 2.3.1.15). Genes: GQ651_17530 (A0A7C9IQS8)
  sn-glycerol 3-phosphate + an acyl-CoA = a 1-acyl-sn-glycero-3-phosphate + CoA [RHEA:15325]
Step 3 of 3: phosphatidate cytidylyltransferase (EC 2.7.7.41). Genes: GQ651_05090 (A0A7C9MIT5)
  a 1,2-diacyl-sn-glycero-3-phosphate + CTP + H(+) = a CDP-1,2-diacyl-sn-glycerol + diphosphate [RHEA:16229]
